9755 (GEMsforTrophicLevels): Fatty acid biosynthesis (odd-chain)
Organism: Physeter macrocephalus
29 reactions and 1 gene.

reaction | equation | compartment | EC | gene rule | PMID
HMR_2227 | [ACP] + propanoyl-CoA => CoA + propanoyl-[ACP] | cytosol | 2.3.1.85 | FASN | -
HMR_2228 | H+ + malonyl-[ACP] + propanoyl-[ACP] => [ACP] + 3-oxopentanoyl-[ACP] + CO2 | cytosol | 2.3.1.85 | FASN | -
HMR_2229 | 3-oxopentanoyl-[ACP] + H+ + NADPH => 3-hydroxypentanoyl-[ACP] + NADP+ | cytosol | 2.3.1.85 | FASN | -
HMR_2230 | 3-hydroxypentanoyl-[ACP] => (2E)-pentenoyl-[ACP] + H2O | cytosol | 2.3.1.85 | FASN | -
HMR_2231 | (2E)-pentenoyl-[ACP] + H+ + NADPH => NADP+ + pentanoyl-[ACP] | cytosol | 2.3.1.85 | FASN | -
HMR_2232 | H+ + malonyl-[ACP] + pentanoyl-[ACP] => [ACP] + 3-oxoheptanoyl-[ACP] + CO2 | cytosol | 2.3.1.85 | FASN | -
HMR_2233 | 3-oxoheptanoyl-[ACP] + H+ + NADPH => 3-hydroxyheptanoyl-[ACP] + NADP+ | cytosol | 2.3.1.85 | FASN | -
HMR_2234 | 3-hydroxyheptanoyl-[ACP] => (2E)-heptenoyl-[ACP] + H2O | cytosol | 2.3.1.85 | FASN | -
HMR_2235 | (2E)-heptenoyl-[ACP] + H+ + NADPH => heptanoyl-[ACP] + NADP+ | cytosol | 2.3.1.85 | FASN | -
HMR_2236 | H+ + heptanoyl-[ACP] + malonyl-[ACP] => [ACP] + 3-oxononanoyl-[ACP] + CO2 | cytosol | 2.3.1.85 | FASN | -
HMR_2237 | 3-oxononanoyl-[ACP] + H+ + NADPH => 3-hydroxynonanoyl-[ACP] + NADP+ | cytosol | 2.3.1.85 | FASN | -
HMR_2238 | 3-hydroxynonanoyl-[ACP] => (2E)-nonenoyl-[ACP] + H2O | cytosol | 2.3.1.85 | FASN | -
HMR_2239 | (2E)-nonenoyl-[ACP] + H+ + NADPH => NADP+ + nonanoyl-[ACP] | cytosol | 2.3.1.85 | FASN | -
HMR_2240 | H+ + malonyl-[ACP] + nonanoyl-[ACP] => [ACP] + 3-oxoundecanoyl-[ACP] + CO2 | cytosol | 2.3.1.85 | FASN | -
HMR_2241 | 3-oxoundecanoyl-[ACP] + H+ + NADPH => 3-hydroxyundecanoyl-[ACP] + NADP+ | cytosol | 2.3.1.85 | FASN | -
HMR_2242 | 3-hydroxyundecanoyl-[ACP] => (2E)-undecenoyl-[ACP] + H2O | cytosol | 2.3.1.85 | FASN | -
HMR_2243 | (2E)-undecenoyl-[ACP] + H+ + NADPH => NADP+ + undecanoyl-[ACP] | cytosol | 2.3.1.85 | FASN | -
HMR_2244 | H+ + malonyl-[ACP] + undecanoyl-[ACP] => [ACP] + 3-oxotridecanoyl-[ACP] + CO2 | cytosol | 2.3.1.85 | FASN | -
HMR_2245 | 3-oxotridecanoyl-[ACP] + H+ + NADPH => 3-hydroxytridecanoyl-[ACP] + NADP+ | cytosol | 2.3.1.85 | FASN | -
HMR_2246 | 3-hydroxytridecanoyl-[ACP] => (2E)-tridecenoyl-[ACP] + H2O | cytosol | 2.3.1.85 | FASN | -
HMR_2247 | (2E)-tridecenoyl-[ACP] + H+ + NADPH => NADP+ + tridecanoyl-[ACP] | cytosol | 2.3.1.85 | FASN | -
HMR_2249 | H+ + malonyl-[ACP] + tridecanoyl-[ACP] => [ACP] + 3-oxopentadecanoyl-[ACP] + CO2 | cytosol | 2.3.1.85 | FASN | -
HMR_2250 | 3-oxopentadecanoyl-[ACP] + H+ + NADPH => 3-hydroxypentadecanoyl-[ACP] + NADP+ | cytosol | 2.3.1.85 | FASN | -
HMR_2251 | 3-hydroxypentadecanoyl-[ACP] => (2E)-pentadecenoyl-[ACP] + H2O | cytosol | 2.3.1.85 | FASN | -
HMR_2252 | (2E)-pentadecenoyl-[ACP] + H+ + NADPH => NADP+ + pentadecanoyl-[ACP] | cytosol | 2.3.1.85 | FASN | -
HMR_2254 | H+ + malonyl-[ACP] + pentadecanoyl-[ACP] => [ACP] + 3-oxoheptadecanoyl-[ACP] + CO2 | cytosol | 2.3.1.85 | FASN | -
HMR_2255 | 3-oxoheptadecanoyl-[ACP] + H+ + NADPH => 3-hydroxyheptadecanoyl-[ACP] + NADP+ | cytosol | 2.3.1.85 | FASN | -
HMR_2256 | 3-hydroxyheptadecanoyl-[ACP] => (2E)-heptadecenoyl-[ACP] + H2O | cytosol | 2.3.1.85 | FASN | -
HMR_2257 | (2E)-heptadecenoyl-[ACP] + H+ + NADPH => heptadecanoyl-[ACP] + NADP+ | cytosol | 2.3.1.85 | FASN | -